IMP biosynthesis via de novo pathway in Flavobacterium aciduliphilum

Class: Purine metabolism. Proteins placed by automatic annotation (unreviewed entries).

Sub-pathway: IMP from 5-formamido-1-(5-phospho-D-ribosyl)imidazole-4-carboxamide
Step 1 of 1: IMP cyclohydrolase (EC 3.5.4.10); phosphoribosylaminoimidazolecarboxamide formyltransferase (EC 2.1.2.3). Genes: purH (CLV55_10247, A0A328YJL1)
  IMP + H2O = 5-formamido-1-(5-phospho-D-ribosyl)imidazole-4-carboxamide [RHEA:18445]
  (6R)-10-formyltetrahydrofolate + 5-amino-1-(5-phospho-beta-D-ribosyl)imidazole-4-carboxamide = 5-formamido-1-(5-phospho-D-ribosyl)imidazole-4-carboxamide + (6S)-5,6,7,8-tetrahydrofolate [RHEA:22192]

Sub-pathway: N(1)-(5-phospho-D-ribosyl)glycinamide from 5-phospho-alpha-D-ribose 1-diphosphate
Step 2 of 2: phosphoribosylamine--glycine ligase (EC 6.3.4.13). Genes: purD (CLV55_104174, A0A328YIN4)
  5-phospho-beta-D-ribosylamine + glycine + ATP = N(1)-(5-phospho-beta-D-ribosyl)glycinamide + ADP + phosphate + H(+) [RHEA:17453]

Sub-pathway: N(2)-formyl-N(1)-(5-phospho-D-ribosyl)glycinamide from N(1)-(5-phospho-D-ribosyl)glycinamide (10-formyl THF route)
Step 1 of 1: phosphoribosylglycinamide formyltransferase 1 (EC 2.1.2.2). Genes: purN (CLV55_108109, A0A328YHA7)
  N(1)-(5-phospho-beta-D-ribosyl)glycinamide + (6R)-10-formyltetrahydrofolate = N(2)-formyl-N(1)-(5-phospho-beta-D-ribosyl)glycinamide + (6S)-5,6,7,8-tetrahydrofolate + H(+) [RHEA:15053]

Sub-pathway: 5-amino-1-(5-phospho-D-ribosyl)imidazole from N(2)-formyl-N(1)-(5-phospho-D-ribosyl)glycinamide
Step 2 of 2: phosphoribosylformylglycinamidine cyclo-ligase (EC 6.3.3.1). Genes: CLV55_109107 (A0A328YCL6)
  2-formamido-N(1)-(5-O-phospho-beta-D-ribosyl)acetamidine + ATP = 5-amino-1-(5-phospho-beta-D-ribosyl)imidazole + ADP + phosphate + H(+) [RHEA:23032]

Sub-pathway: 5-amino-1-(5-phospho-D-ribosyl)imidazole-4-carboxylate from 5-amino-1-(5-phospho-D-ribosyl)imidazole (N5-CAIR route)
Step 1 of 2: 5-(carboxyamino)imidazole ribonucleotide synthase (EC 6.3.4.18). Genes: purK (CLV55_102213, A0A328YK73)
  5-amino-1-(5-phospho-beta-D-ribosyl)imidazole + hydrogencarbonate + ATP = 5-carboxyamino-1-(5-phospho-D-ribosyl)imidazole + ADP + phosphate + 2 H(+) [RHEA:19317]
Step 2 of 2: 5-(carboxyamino)imidazole ribonucleotide mutase (EC 5.4.99.18). Genes: purE (CLV55_102212, A0A328YJD6)
  5-carboxyamino-1-(5-phospho-D-ribosyl)imidazole + H(+) = 5-amino-1-(5-phospho-D-ribosyl)imidazole-4-carboxylate [RHEA:13193]

Sub-pathway: 5-amino-1-(5-phospho-D-ribosyl)imidazole-4-carboxamide from 5-amino-1-(5-phospho-D-ribosyl)imidazole-4-carboxylate
Step 1 of 2: phosphoribosylaminoimidazolesuccinocarboxamide synthase (EC 6.3.2.6). Genes: purC (CLV55_103257, A0A328YLG8)
  5-amino-1-(5-phospho-D-ribosyl)imidazole-4-carboxylate + L-aspartate + ATP = (2S)-2-[5-amino-1-(5-phospho-beta-D-ribosyl)imidazole-4-carboxamido]succinate + ADP + phosphate + 2 H(+) [RHEA:22628]
Step 2 of 2: adenylosuccinate lyase (EC 4.3.2.2). Genes: CLV55_10917 (A0A328YKV3)
  N(6)-(1,2-dicarboxyethyl)-AMP = fumarate + AMP [RHEA:16853]
  (2S)-2-[5-amino-1-(5-phospho-beta-D-ribosyl)imidazole-4-carboxamido]succinate = 5-amino-1-(5-phospho-beta-D-ribosyl)imidazole-4-carboxamide + fumarate [RHEA:23920]
